Lipid IV(A) biosynthesis in Oxalobacter formigenes OXCC13

Class: Glycolipid biosynthesis. Proteins placed by automatic annotation (unreviewed entries).

Sub-pathway: lipid IV(A) from (3R)-3-hydroxytetradecanoyl-[acyl-carrier-protein] and UDP-N-acetyl-alpha-D-glucosamine
Step 1 of 6: acyl-[acyl-carrier-protein]--UDP-N-acetylglucosamine O-acyltransferase (EC 2.3.1.129). Genes: lpxA (OFBG_00278, C3X7S4)
  a (3R)-hydroxyacyl-[ACP] + UDP-N-acetyl-alpha-D-glucosamine = a UDP-3-O-[(3R)-3-hydroxyacyl]-N-acetyl-alpha-D-glucosamine + holo-[ACP] [RHEA:67812]
Step 2 of 6: UDP-3-O-acyl-N-acetylglucosamine deacetylase (EC 3.5.1.108). Genes: lpxC (OFBG_01644, C3XBP0)
  a UDP-3-O-[(3R)-3-hydroxyacyl]-N-acetyl-alpha-D-glucosamine + H2O = a UDP-3-O-[(3R)-3-hydroxyacyl]-alpha-D-glucosamine + acetate [RHEA:67816]
Step 4 of 6: UDP-2,3-diacylglucosamine diphosphatase (EC 3.6.1.54). Genes: lpxH (OFBG_00121, C3X7B7)
  UDP-2-N,3-O-bis[(3R)-3-hydroxytetradecanoyl]-alpha-D-glucosamine + H2O = 2-N,3-O-bis[(3R)-3-hydroxytetradecanoyl]-alpha-D-glucosaminyl 1-phosphate + UMP + 2 H(+) [RHEA:25213]
Step 6 of 6: tetraacyldisaccharide 4'-kinase (EC 2.7.1.130). Genes: lpxK (OFBG_02040, C3XCT6)
  a lipid A disaccharide + ATP = a lipid IVA + ADP + H(+) [RHEA:67840]
